# Pancreatic secretion - Sorex araneus (European shrew)
KEGG pathway sara04972
Organism: Sorex araneus (European shrew) (Eukaryotes > Animals > Mammals > Eulipotyphla)
Genes are placed on KEGG's reference pathway by orthology. The organism may not use every step.
Class: Organismal Systems > Digestive system

The pancreas performs both exocrine and endocrine functions. The exocrine pancreas consists of two parts, the acinar and duct cells. The primary functions of pancreatic acinar cells are to synthesize and secrete digestive enzymes. Stimulation of the cell by secretagogues such as acetylcholine (ACh) and cholecystokinin (CCK) causes the generation of an intracellular Ca2+ signal. This signal, in turn, triggers the fusion of the zymogen granules with the apical plasma membrane, leading to the polarised secretion of the enzymes. The major task of pancreatic duct cells is the secretion of fluid and bicarbonate ions (HCO3-), which neutralize the acidity of gastric contents that enter the duodenum. An increase in intracellular cAMP by secretin is one of the major signals of pancreatic HCO3- secretion. Activation of the CFTR Cl- channel and the CFTR-dependent Cl-/HCO3- exchange activities is responsible for cAMP-induced HCO3- secretion.

## Interactions and regulation (reference wiring, genes placed by orthology)
Key: -> activation, -| inhibition, => induced expression, =| repressed expression, --- binding, -+- dissociation, ..> indirect effect, -/- lost interaction, ... state change.
Acetylcholine -> CHRM3
CHRM3 -> GNAQ
GNAQ -> PLCB4 group (PLCB4, PLCB1, PLCB2, PLCB3)
PLCB4 group -> Diacylglycerol; D-myo-Inositol 1,4,5-trisphosphate
Diacylglycerol -> PRKCA/PRKCB/PRKCG
D-myo-Inositol 1,4,5-trisphosphate -> ITPR1/ITPR2/ITPR3
CCK is linked to CCKAR (relation type not given)
CCKAR -> GNAQ
CCKAR -> CD38/BST1 (indirect effect)
CD38/BST1 -> Cyclic ADP-ribose; Nicotinic acid adenine dinucleotide phosphate
Cyclic ADP-ribose -> RYR2
Nicotinic acid adenine dinucleotide phosphate -> TPCN2
Calcium cation ..> KCNQ1
Calcium cation -> CLCA1 group (CLCA1, CLCA2, 101548739 [CLCA3_4], 101548999 [CLCA3_4]); KCNMA1
Calcium cation -> RYR2
SCTR -> 101539470 [GNAS]
101539470 [GNAS] -> ADCY1 group (ADCY1, ADCY2, ADCY3, ADCY4, ADCY5, ADCY6, ADCY7, ADCY8, ADCY9)
ADCY1 group -> 3',5'-Cyclic AMP
3',5'-Cyclic AMP -> KCNMA1; CFTR (indirect effect)

## Genes
PLA2G3 (101538123): group 3 secretory phospholipase A2 [K01047; EC 3.1.1.4]
PLA2G10 (101540099): group 10 secretory phospholipase A2 [K01047; EC 3.1.1.4]
101540453: secretory phospholipase A2 [K01047; EC 3.1.1.4]
PLA2G12A (101540487): group XIIA secretory phospholipase A2 [K01047; EC 3.1.1.4]
101540825: secretory phospholipase A2 [K01047; EC 3.1.1.4]
101542848: secretory phospholipase A2 [K01047; EC 3.1.1.4]
PLA2G2E (101544936): group IIE secretory phospholipase A2 [K01047; EC 3.1.1.4]
PLA2G5 (101545468): calcium-dependent phospholipase A2 [K01047; EC 3.1.1.4]
PLA2G2D (101545998): group IID secretory phospholipase A2 [K01047; EC 3.1.1.4]
PLA2G2F (101546266): group IIF secretory phospholipase A2 [K01047; EC 3.1.1.4]
PLA2G2C (101546530): putative inactive group IIC secretory phospholipase A2 [K01047; EC 3.1.1.4]
101558750: secretory phospholipase A2 [K01047; EC 3.1.1.4]
PLA2G12B (101559338): group XIIB secretory phospholipase A2-like protein isoform X1 [K01047; EC 3.1.1.4]
101548063: pancreatic alpha-amylase [K01176; EC 3.2.1.1]
CD38 (101540160): ADP-ribosyl cyclase/cyclic ADP-ribose hydrolase 1 [K01242; EC 3.2.2.6, 2.4.99.20]
CPB1 (101537528): carboxypeptidase B [K01291; EC 3.4.17.2]
CPA2 (101538717): carboxypeptidase A2 [K01298; EC 3.4.17.15]
CPB2 (101550576): carboxypeptidase B2 [K01300; EC 3.4.17.20]
101557385: chymotrypsinogen B2 [K01310; EC 3.4.21.1]
101558657: chymotrypsinogen 2-like [K01310; EC 3.4.21.1]
101559191: chymotrypsinogen 2 [K01310; EC 3.4.21.1]
101548309: anionic trypsin-like [K01312; EC 3.4.21.4]
101548575: anionic trypsin-like [K01312; EC 3.4.21.4]
101548835: anionic trypsin [K01312; EC 3.4.21.4]
101549099: trypsin [K01312; EC 3.4.21.4]
105942995: anionic trypsin [K01312; EC 3.4.21.4]
CELA3B (101540357): chymotrypsin-like elastase family member 3B [K01345; EC 3.4.21.70]
101537532: chymotrypsin-like elastase family member 2A [K01346; EC 3.4.21.71]
FXYD2 (101545390): sodium/potassium-transporting ATPase subunit gamma [K01538]
101539786: sodium/potassium-transporting ATPase subunit alpha-2-like isoform X1 [K01539; EC 7.2.2.13]
ATP1A2 (101540228): sodium/potassium-transporting ATPase subunit alpha-2 isoform X1 [K01539; EC 7.2.2.13]
ATP1A3 (101549509): sodium/potassium-transporting ATPase subunit alpha-3 isoform X1 [K01539; EC 7.2.2.13]
ATP1A1 (101555668): sodium/potassium-transporting ATPase subunit alpha-1 isoform X2 [K01539; EC 7.2.2.13]
ATP1B4 (101546537): protein ATP1B4 isoform X1 [K01540]
ATP1B3 (101548900): sodium/potassium-transporting ATPase subunit beta-3 [K01540]
ATP1B1 (101553621): sodium/potassium-transporting ATPase subunit beta-1 [K01540]
ATP1B2 (101558491): sodium/potassium-transporting ATPase subunit beta-2 [K01540]
PRKCA (101551961): protein kinase C alpha type [K02677; EC 2.7.11.13]
CHRM3 (101558918): muscarinic acetylcholine receptor M3 [K04131]
CCKAR (101554128): cholecystokinin receptor type A [K04194]
RAP1A (101543770): ras-related protein Rap-1A [K04353]
RAC1 (101557373): ras-related C3 botulinum toxin substrate 1 [K04392]
RHOA (101544191): transforming protein RhoA [K04513]
101557527: LOW QUALITY PROTEIN: transforming protein RhoA-like [K04513]
SCTR (101541959): secretin receptor [K04588]
101539470: guanine nucleotide-binding protein G(s) subunit alpha isoform X1 [K04632]
GNAQ (101557809): guanine nucleotide-binding protein G(q) subunit alpha [K04634]
KCNQ1 (101539753): potassium voltage-gated channel KQT-like subfamily member 1 [K04926]
KCNMA1 (101540412): calcium-activated potassium channel subunit alpha-1 [K04936]
ITPR1 (101556467): inositol 1,4,5-trisphosphate receptor type 1 isoform X1 [K04958]
ITPR2 (101556630): inositol 1,4,5-trisphosphate receptor type 2 [K04959]
ITPR3 (101555935): inositol 1,4,5-trisphosphate receptor type 3 [K04960]
RYR2 (101554880): ryanodine receptor 2 [K04962]
TRPC1 (101540974): short transient receptor potential channel 1 [K04964]
CLCA1 (101550572): calcium-activated chloride channel regulator 1 [K05027]
CLCA2 (101550830): calcium-activated chloride channel regulator 2 [K05028]
101548739: epithelial chloride channel protein-like [K05030]
101548999: calcium-activated chloride channel regulator 4-like [K05030]
CFTR (101556770): cystic fibrosis transmembrane conductance regulator [K05031; EC 5.6.1.6]
CCK (101537571): cholecystokinin [K05226]
SLC9A1 (101537005): sodium/hydrogen exchanger 1 [K05742]
ATP2B1 (101542461): plasma membrane calcium-transporting ATPase 1 isoform X1 [K05850; EC 7.2.2.10]
ATP2B3 (101543643): plasma membrane calcium-transporting ATPase 3 isoform X1 [K05850; EC 7.2.2.10]
ATP2B4 (101548400): plasma membrane calcium-transporting ATPase 4 [K05850; EC 7.2.2.10]
ATP2B2 (101551947): plasma membrane calcium-transporting ATPase 2 [K05850; EC 7.2.2.10]
ATP2A3 (101554459): sarcoplasmic/endoplasmic reticulum calcium ATPase 3 [K05853; EC 7.2.2.10]
ATP2A1 (101556286): sarcoplasmic/endoplasmic reticulum calcium ATPase 1 isoform X1 [K05853; EC 7.2.2.10]
ATP2A2 (101557445): sarcoplasmic/endoplasmic reticulum calcium ATPase 2 isoform X2 [K05853; EC 7.2.2.10]
PLCB4 (101546811): 1-phosphatidylinositol 4,5-bisphosphate phosphodiesterase beta-4 isoform X1 [K05858; EC 3.1.4.11]
PLCB1 (101547690): 1-phosphatidylinositol 4,5-bisphosphate phosphodiesterase beta-1 isoform X1 [K05858; EC 3.1.4.11]
PLCB2 (101551223): 1-phosphatidylinositol 4,5-bisphosphate phosphodiesterase beta-2 [K05858; EC 3.1.4.11]
PLCB3 (101559179): 1-phosphatidylinositol 4,5-bisphosphate phosphodiesterase beta-3 [K05858; EC 3.1.4.11]
RAP1B (101545287): ras-related protein Rap-1b isoform X1 [K07836]
RAB3D (101544631): ras-related protein Rab-3D [K07884]
RAB27B (101553544): ras-related protein Rab-27B [K07886]
RAB8A (101545437): ras-related protein Rab-8A [K07901]
RAB11A (101550461): ras-related protein Rab-11A [K07904]
ADCY1 (101557843): adenylate cyclase type 1 [K08041; EC 4.6.1.1]
ADCY2 (101539413): LOW QUALITY PROTEIN: adenylate cyclase type 2 [K08042; EC 4.6.1.1]
ADCY3 (101547055): adenylate cyclase type 3 [K08043; EC 4.6.1.1]
ADCY4 (101539776): adenylate cyclase type 4 [K08044; EC 4.6.1.1]
ADCY5 (101551819): adenylate cyclase type 5 [K08045; EC 4.6.1.1]
ADCY6 (101549131): adenylate cyclase type 6 [K08046; EC 4.6.1.1]
ADCY7 (101543858): adenylate cyclase type 7 [K08047; EC 4.6.1.1]
ADCY8 (101550559): adenylate cyclase type 8 isoform X1 [K08048; EC 4.6.1.1]
ADCY9 (101551730): adenylate cyclase type 9 [K08049; EC 4.6.1.1]
CPA1 (101537988): carboxypeptidase A1 [K08779; EC 3.4.17.1]
CPA3 (101543629): mast cell carboxypeptidase A [K08780; EC 3.4.17.1]
CTRL (101550803): chymotrypsin-like protease CTRL-1 [K09632; EC 3.4.21.-]
SLC12A2 (101548929): solute carrier family 12 (sodium/potassium/chloride transporter), member 2 [K10951]
CEL (101555029): bile salt-activated lipase [K12298; EC 3.1.1.3, 3.1.1.13]
SLC4A4 (101537766): solute carrier family 4 (sodium bicarbonate cotransporter), member 4 [K13575]
SLC4A2 (101548081): solute carrier family 4 (anion exchanger), member 2 [K13855]
PNLIP (101544265): pancreatic triacylglycerol lipase [K14073; EC 3.1.1.3]
PNLIPRP1 (101555819): inactive pancreatic lipase-related protein 1 [K14074; EC 3.1.1.3]
PNLIPRP2 (101544006): pancreatic lipase-related protein 2 [K14075; EC 3.1.1.3]
TPCN2 (101557741): two pore calcium channel protein 2 [K14077]
SLC26A3 (101538159): solute carrier family 26 (chloride anion exchanger), member 3 [K14078]
BST1 (101539895): ADP-ribosyl cyclase/cyclic ADP-ribose hydrolase 2 [K18152; EC 3.2.2.6, 2.4.99.20]
101555359: carbonic anhydrase 2-like [K18245; EC 4.2.1.1]
CA2 (101558840): carbonic anhydrase 2 [K18245; EC 4.2.1.1]
PRKCB (101547658): protein kinase C beta type isoform X2 [K19662; EC 2.7.11.13]
PRKCG (101539279): protein kinase C gamma type isoform X1 [K19663; EC 2.7.11.13]
